# Cell cycle organisation > DNA replication > initiation > MCM8-9 auxiliary complex > component MCM8

Organism: Spirodela polyrhiza
Source: MapMan bin assignment (PLAZA 5.0)

Genes assigned to this bin (1):
- Spipo6G0067200

Identifier: 13.2.2.2.1
Parent bin: Cell cycle organisation > DNA replication > initiation > MCM8-9 auxiliary complex
